One subsystem of AGORA2 Clostridium stercorarium subsp thermolacticum DSM 2910, a genome-scale metabolic model of Clostridium stercorarium subsp thermolacticum DSM 2910, version 2.01: 3 reactions and 3 genes.

reaction | equation | compartment | EC | gene rule | PMID
GTP diphosphokinase | ATP + GTP => AMP + Guanosine 3-diphosphate 5-triphosphate + H+ | cytosol | 2.7.6.5 | CSTERTH_RS06760 or CSTERTH_RS10965 | -
Riboflavin Kinase | ATP + Riboflavin => ADP + FMN + H+ | cytosol | 2.7.1.26 | CSTERTH_RS05165 and CSTERTH_RS05165 | -
FMN Adenylyltransferase | ATP + FMN + H+ => FAD + Diphosphate | cytosol | 2.7.7.2 | CSTERTH_RS05165 and CSTERTH_RS05165 | -

Genes: CSTERTH_RS05165, CSTERTH_RS06760, CSTERTH_RS10965

Subsystem: Vitamin B2 metabolism